Reactions without an EC number in the metabolic network bigg_iYO844 of Bacillus subtilis (strain 168)

- H(+) (translocated) <=> H(+) [extracellular region]
- H(+) (translocated) <=> H(+) [cytoplasm]
- Glyoxylate oxidase (GLXO1): NAD(+) + glyoxylate + H2O => NADH + 2 H(+) + oxalate [cytoplasm]. Genes: aldX or dhaS or aldY
- Heme C synthase (HEMECS): heme b + 2 L-cysteine => Heme C C40H42FeN6O8S2 [cytoplasm]
- Heme D synthase (HEMEDS): heme b + 2 H2O => Heme D C34H30FeN4O6 [cytoplasm]
- Di trans poly cis Decaprenyl diphosphateisopentenyl diphosphate undecaprenylcistransferase (IPDPUPT): Trans trans cis Geranylgeranyl pyrophosphate + 7 isopentenyl diphosphate => Di trans poly cis Undecaprenyl diphosphate + 7 diphosphate [cytoplasm]. Genes: uppS
- B-ketoacyl synthetase (n-C18:1) (KAS17): acetyl-CoA + 8 malonyl-CoA + 15 NADPH + 22 H(+) => 9 CoA + (9Z)-octadecenoate + 15 NADP(+) + 8 CO2 + 7 H2O [cytoplasm]. Genes: (fabD and fabF and fabG and fabHA and fabI and ycsD) or (fabD and fabF and fabG and fabHB and fabL and fabZ)
- B-ketoacyl synthetase (n-C16:1) (KAS7): acetyl-CoA + 7 malonyl-CoA + 13 NADPH + 19 H(+) => (9Z)-hexadecenoate + 8 CoA + 13 NADP(+) + 7 CO2 + 6 H2O [cytoplasm]. Genes: (fabD and fabF and fabG and fabHA and fabI and ycsD) or (fabD and fabF and fabG and fabHB and fabL and fabZ)
- Alpha N arabinofuranosidase (LAAF): alpha-L-arabinan + 3 H2O => 3 aldehydo-L-arabinose [extracellular region]. Genes: abfA or abfB
- L amino acid ligase L glycine L glycine (LAAL1): ATP + 2 glycine => ADP + H(+) + glycylglycine + phosphate [cytoplasm]. Genes: bacD
- L amino acid ligase gly tyr (LAAL29): ATP + L-tyrosine + glycine => ADP + Gly Try + phosphate [cytoplasm]. Genes: bacD
- L amino acid ligase ala his (LAAL40): L-alanine + L-histidine + ATP => ADP + Ala His + phosphate [cytoplasm]. Genes: bacD
- Lipoteichoic acid synthesis n24 linked N acetylglucosamine substituted (LIPO2S24_BS): 2400 UDP-N-acetyl-alpha-D-glucosamine + Diglucosyl 1 2 diacylglycerol + 2400 CDP-glycerol => 2400 UDP + 2400 CMP + Lipoteichoic acid n24 linked N acetyl D glucosamine [cytoplasm]
- Lipoteichoic acid synthesis n24 unliked D alanine substituted (LIPO3S24_BS): 2400 D-alanine + 2400 ATP + Diglucosyl 1 2 diacylglycerol + 2400 CDP-glycerol + 2400 H2O => 2400 CMP + 2400 diphosphate + 2400 AMP + Lipoteichoic acid n24 linked D alanine substituted [cytoplasm]. Genes: dltA and dltB and dltC and dltD
- Lipoteichoic acid synthesis n24 linked unsubstituted (LIPO4S24_BS): Diglucosyl 1 2 diacylglycerol + 2400 CDP-glycerol => 2400 CMP + Lipoteichoic acid n24 linked unsubstituted [cytoplasm]
- L methionine R oxide H2O2 (METSR_R2): H2O2 + L-methionine => L methionine R oxide + H2O [cytoplasm]. Genes: msrB
- Penicillin acylase (PENCAC): a penicillin + H2O => 6-aminopenicillanate + formate [cytoplasm]. Genes: yxeI
- Pyridoxal 5 phsophate synthase (PYRIS): alpha-D-ribofuranose 5-phosphate + glyceraldehyde 3-phosphate + L-glutamine => pyridoxal 5'-phosphate + Unknown2 [cytoplasm]. Genes: pdxS and pdxT
- Spermidine acetyltransferase spermine (SPMDAT3): 2 acetyl-CoA + spermine => 2 CoA + N1 N12 Diacetylspermine [cytoplasm]. Genes: bltD
- Trimetaphosphate hydrolase (TMPHi): 5-methyl-UMP + H2O => triphosphate [cytoplasm]
- 2 keto 4 methylthiobutyrate transamination (UNK5): L-aspartate + 4-methylsulfanyl-2-oxobutanoate => oxaloacetate + L-methionine [cytoplasm]. Genes: mtnE
- Lumped reaction for synthesis of pime (X00002): H(+) + pyruvate + oxaloacetate + 2 H2O => heptanedioate + 3 O2 [cytoplasm]
- Xylan 1 4 beta xylosidase (XYL14BASE): 1 4 beta D Xylan + H2O => D-xylose [cytoplasm]. Genes: abfB
- 4 amino 5 hydroxymethyl 2 methylpyrimidine synthetase (AHMMPS_1): 2 5-amino-1-(5-phospho-beta-D-ribosyl)imidazole + 2 H2O => 2 4-amino-5-hydroxymethyl-2-methylpyrimidine + 2 H(+) + 2 glycolaldehyde + O2 + 2 phosphate [cytoplasm]. Genes: thiC
- Phosphoribosylaminoimidazole carboxylase ATP dependent (AIRC1): 5-amino-1-(5-phospho-beta-D-ribosyl)imidazole + ATP + CO2 + H2O => ADP + 2 H(+) + 5-amino-1-(5-phospho-D-ribosyl)imidazole-4-carboxylate + phosphate [cytoplasm]. Genes: purE and purK
- L amino acid ligase Ala Ala (LAAL5): 2 L-alanine + ATP => ADP + Ala Ala + phosphate [cytoplasm]. Genes: bacD
- Teichuronic acid n45 unlinked GalNAc GlcA repeated (TEICH45): 45 UDP + 45 UMP + Teichuronic acid GlcA GalNac 45 repeating unit <=> 45 UDP-alpha-D-glucuronate + 45 UDP-N-acetyl-alpha-D-galactosamine [cytoplasm]. Genes: tuaAn and tuaB and tuaC and tuaE and tuaG and tuaH
- 1 acylglycerol 3 phosphate O acyltransferase (AGPATr_BS): 3 tetradecanoyl-CoA + 10 hexadecanoyl-CoA + 34 Anteiso C150 CoA + 17 Anteiso C170 CoA + Iso C140 CoA + 20 Iso C150 CoA + 5 Iso C160 CoA + 7 Iso C170 CoA + 1 Acyl sn glycerol 3 phsophate + 3 Stearyl CoA n C180CoA <=> 100 CoA + 1 2 diacyl sn glycerol 3 phosphate [cytoplasm]. Genes: plsC
- CDPdiacylglycerolsn glycerol 3 phosphate 3 phosphatidyltransferase (CDGPT_BS): 100 sn-glycerol 3-phosphate + CDPdiacylglycerol B subtilis => 100 CMP + Phosphatidylglycerophosphate B subtilis [cytoplasm]. Genes: pgsA
- CDPdiacylglycerol serine O phosphatidyltransferase (CDPDSP_BS): CDPdiacylglycerol B subtilis + 100 L-serine => 100 CMP + Phosphatidylserine B subtilis [cytoplasm]. Genes: pssA
- Cardiolipin synthase (CLPNS2_BS): 2 Phosphatidylglycerol B subtils => Cardiolipin B subtilis + 100 glycerol [cytoplasm]. Genes: clsC or clsA or clsB
- Diacylglycerol kinase (DAGK_BS): 100 ATP + 1 2 diacylglycerol => 100 ADP + 1 2 diacyl sn glycerol 3 phosphate [cytoplasm]. Genes: unpK
- Glycerol 3 phosphate O acyltransferase (G3POA_BS): 3 tetradecanoyl-CoA + 10 hexadecanoyl-CoA + 100 sn-glycerol 3-phosphate + 34 Anteiso C150 CoA + 17 Anteiso C170 CoA + Iso C140 CoA + 20 Iso C150 CoA + 5 Iso C160 CoA + 7 Iso C170 CoA + 3 Stearyl CoA n C180CoA => 100 CoA + 1 Acyl sn glycerol 3 phsophate [cytoplasm]
- Lipoteichoic acid synthesis n24 linked glucose substituted (LIPO1S24_BS): 2400 UDP-alpha-D-glucose + Diglucosyl 1 2 diacylglycerol + 2400 CDP-glycerol => 2400 UDP + 2400 CMP + Lipoteichoic acid n24 linked glucose substituted [cytoplasm]
- Lysylphosphatidylglycerol synthesis (LYSLG_BS): 100 L-lysine + 100 ATP + Phosphatidylglycerol B subtils => 100 diphosphate + 100 AMP + Lysylphophatidylglycerol [cytoplasm]. Genes: BG12900
- Phosphatidic acid phosphatase (PAP_BS): 1 2 diacyl sn glycerol 3 phosphate + 100 H2O => 1 2 diacylglycerol + 100 phosphate [cytoplasm]
- Phosphatidylglycerophosphate phosphohydrolase (PGPPH_BS): Phosphatidylglycerophosphate B subtilis + 100 H2O => Phosphatidylglycerol B subtils + 100 phosphate [cytoplasm]
- Phosphatidate cytidylyltransferase (PHCYT_BS): 100 CTP + 1 2 diacyl sn glycerol 3 phosphate => 100 diphosphate + CDPdiacylglycerol B subtilis [cytoplasm]. Genes: cdsA
- Peptidoglycan subunit synthesis (PPTGS_BS): Undecaprenyl-diphospho-N-acetylmuramoyl-(N-acetylglucosamine)-L-ala-D-glu-meso-2,6-diaminopimeloyl-D-ala-D-ala => undecaprenyl diphosphate + Peptidoglycan subunit of Bacillus subtilis [cytoplasm]
- Phosphatidylserine decarboxylase (PSDC_BS): Phosphatidylserine B subtilis => 100 CO2 + Phosphatidylethanolamine B subtilis [cytoplasm]. Genes: psd
- Glycerol teichoic acid n45 unlinked unsubstituted (TECA1S45): UDP-N-acetyl-alpha-D-mannosamine + UDP-N-acetyl-alpha-D-glucosamine + 45 CDP-glycerol => UDP + 45 CMP + UMP + Glycerol teichoic acid n45 unlinked unsubstituted [cytoplasm]. Genes: tagA and tagB and tagF and tagG and tagH and tagO
- Glycerol teichoic acid n45 unlinked D ala substituted (TECA2S45): 45 D-alanine + UDP-N-acetyl-alpha-D-mannosamine + UDP-N-acetyl-alpha-D-glucosamine + 45 ATP + 45 CDP-glycerol + 45 H2O => UDP + 45 CMP + 45 diphosphate + UMP + 45 AMP + Glycerol teichoic acid n45 unlinked D ala substituted [cytoplasm]. Genes: dltA and dltB and dltC and dltD and tagA and tagB and tagF and tagG and tagH and tagO
- Glycerol teichoic acid n45 unlinked glucose substituted (TECA3S45): UDP-N-acetyl-alpha-D-mannosamine + UDP-N-acetyl-alpha-D-glucosamine + 45 UDP-alpha-D-glucose + 45 CDP-glycerol + H2O => 46 UDP + 45 CMP + UMP + Glycerol teichoic acid n45 unlinked glucose substituted [cytoplasm]. Genes: tagA and tagB and tagE and tagF and tagG and tagH and tagO
- Minor teichoic acid synthesis n30 (TECA4S_BS): 30 UDP-N-acetyl-alpha-D-galactosamine + 30 UDP-alpha-D-glucose + 30 H2O => 30 UDP + 30 UMP + Minor teichoic acid acetylgalactosamine glucose phosphate n30 [cytoplasm]. Genes: ggaA and ggaB
- UDP glucosyltransferase monoglucosyl (UGT1_BS): 100 UDP-alpha-D-glucose + 1 2 diacylglycerol => 100 UDP + Monoglucosyl 1 2 diacylglycerol [cytoplasm]. Genes: ugtP
- UDP glucosyltransferase triglucosyl (UGT2_BS): 300 UDP-alpha-D-glucose + 1 2 diacylglycerol => 300 UDP + Triglucosyl 1 2 diacylglycerol [cytoplasm]. Genes: ugtP
- UDP glucosyltransferase diglucosyl (UGT_BS): 200 UDP-alpha-D-glucose + 1 2 diacylglycerol => 200 UDP + Diglucosyl 1 2 diacylglycerol [cytoplasm]. Genes: ugtP
- 1 4 alpha glucan branching enzyme (GBEZY): 1 4 alpha D Glucosyl n => alpha-maltotetraose [cytoplasm]. Genes: glgB
- Glycogen phosphorylase (GLCP): alpha-maltotetraose + phosphate => D-glucopyranose 1-phosphate [cytoplasm]. Genes: glgP
- L amino acid ligase Thr Thr (LAAL10): ATP + 2 L-threonine => ADP + Thr Thr + phosphate [cytoplasm]. Genes: bacD
- L amino acid ligase Ala Val (LAAL11): L-alanine + L-valine + ATP => ADP + Ala Val + phosphate [cytoplasm]. Genes: bacD
- L amino acid ligase Ser Val (LAAL12): L-valine + ATP + L-serine => ADP + Ser Val + phosphate [cytoplasm]. Genes: bacD
- L amino acid ligase ser leu (LAAL14): L-leucine + ATP + L-serine => ADP + Ser Leu + phosphate [cytoplasm]. Genes: bacD
- L amino acid ligase Thr Leu (LAAL16): L-leucine + ATP + L-threonine => ADP + Thr Leu + phosphate [cytoplasm]. Genes: bacD
- L amino acid ligase Ala Ile (LAAL17): L-alanine + L-isoleucine + ATP => ADP + Ala Ile + phosphate [cytoplasm]. Genes: bacD
- L amino acid ligase Ser Ile (LAAL18): L-isoleucine + ATP + L-serine => ADP + Ser Ile + phosphate [cytoplasm]. Genes: bacD
- L amino acid ligase Ser Met (LAAL21): ATP + L-serine + L-methionine => ADP + Ser Met + phosphate [cytoplasm]. Genes: bacD
- L amino acid ligase Thr Met (LAAL22): ATP + L-threonine + L-methionine => ADP + Thr Met + phosphate [cytoplasm]. Genes: bacD
- L amino acid ligase met met (LAAL23): ATP + 2 L-methionine => ADP + Met Met + phosphate [cytoplasm]. Genes: bacD
- L amino acid ligase Ala phe (LAAL25): L-alanine + ATP + L-phenylalanine => ADP + Ala Phe + phosphate [cytoplasm]. Genes: bacD
- L amino acid ser phe (LAAL26): ATP + L-serine + L-phenylalanine => ADP + Ser Phe + phosphate [cytoplasm]. Genes: bacD
- L amino acid ligase Thr Phe (LAAL27): ATP + L-threonine + L-phenylalanine => ADP + Thr Phe + phosphate [cytoplasm]. Genes: bacD
- L amino acid ligase met phe (LAAL28): ATP + L-methionine + L-phenylalanine => ADP + Met Phe + phosphate [cytoplasm]. Genes: bacD
- L amino acid ligase L serylglycine (LAAL3): ATP + glycine + L-serine => ADP + L Serylglycine + phosphate [cytoplasm]. Genes: bacD
- L amino acid ligase Ser Tyr (LAAL31): ATP + L-tyrosine + L-serine => ADP + Ser Tyr + phosphate [cytoplasm]. Genes: bacD
- L amino acid ligase Met Tyr (LAAL32): ATP + L-tyrosine + L-methionine => ADP + Met Tyr + phosphate [cytoplasm]. Genes: bacD
- L amino acid ligase ala trp (LAAL33): L-alanine + L-tryptophan + ATP => ADP + Ala Trp + phosphate [cytoplasm]. Genes: bacD
- L amino acid ligase ser trp (LAAL34): L-tryptophan + ATP + L-serine => ADP + Ser Trp + phosphate [cytoplasm]. Genes: bacD
- L amino acid ligase ser gln (LAAL37): ATP + L-glutamine + L-serine => ADP + Ser Gln + phosphate [cytoplasm]. Genes: bacD
- L amino acid ligase thr gln (LAAL38): ATP + L-threonine + L-glutamine => ADP + Thr Gln + phosphate [cytoplasm]. Genes: bacD
- L amino acid ligase ala asn (LAAL39): L-alanine + L-asparagine + ATP => ADP + Ala Asn + phosphate [cytoplasm]. Genes: bacD
- L amino acid ligase thr gly (LAAL4): ATP + L-threonine + glycine => ADP + Thr Gly + phosphate [cytoplasm]. Genes: bacD
- L amino acid ligase ser his (LAAL41): L-histidine + ATP + L-serine => ADP + Ser His + phosphate [cytoplasm]. Genes: bacD
- L amino acid ligase met his (LAAL42): L-histidine + ATP + L-methionine => ADP + Met His + phosphate [cytoplasm]. Genes: bacD
- L amino acid ligase Ser Ala (LAAL6): L-alanine + ATP + L-serine => ADP + Ser Ala + phosphate [cytoplasm]. Genes: bacD
- L amino acid ligase Ala Ser (LAAL7): L-alanine + ATP + L-serine => ADP + Ala Ser + phosphate [cytoplasm]. Genes: bacD
- L amino acid ligase Ser Ser (LAAL8): ATP + 2 L-serine => ADP + Ser Ser + phosphate [cytoplasm]. Genes: bacD
- L amino acid ligase Gly Cys (LAAL9): ATP + glycine + L-cysteine => ADP + Gly Cys + phosphate [cytoplasm]. Genes: bacD
- L methionine R oxide reductase trdrd (METSR_R1): Thioredoxin + L methionine R oxide => [thioredoxin]-disulfide + L-methionine + H2O [cytoplasm]. Genes: msrB
- Maltodextrin glucosidase dextrin (MLTG6): Dextrin + 2 H2O => 2 D-glucose [cytoplasm]. Genes: mdxL
- Undecaprenyl-diphosphatase (UDCPDP): undecaprenyl diphosphate + H2O => 3 H(+) + Undecaprenyl phosphate + phosphate [cytoplasm]. Genes: uppP
- L amino acid ligase gly phe (LAAL24): ATP + glycine + L-phenylalanine => ADP + Gly Phe + phosphate [cytoplasm]. Genes: bacD
- Methyl cis aconitase (MCA): (2S,3R)-3-hydroxybutane-1,2,3-tricarboxylate <=> 2-methylcitrate [cytoplasm]. Genes: mmgE
- L-glutamate 5-semialdehyde dehydratase (spontaneous) (G5SADs): L-glutamate 5-semialdehyde <=> (S)-1-pyrroline-5-carboxylate + H(+) + H2O [cytoplasm]
- Inositol catabolic reactions lumped (INSCR): 5-dehydro-2-deoxy-D-gluconate + ATP => ADP + 3-oxopropanoate + H(+) + dihydroxyacetone phosphate [cytoplasm]. Genes: iolB and iolC and iolD and iolE and iolJ
- L amino acid ligase Gly Leu (LAAL13): L-leucine + ATP + glycine => ADP + glycyl-L-leucine + phosphate [cytoplasm]. Genes: bacD
- L amino acid ligase Ala Leu (LAAL15): L-alanine + L-leucine + ATP => ADP + H(+) + L-alanyl-L-leucine + phosphate [cytoplasm]. Genes: bacD
- L amino acid ligase Gly Met (LAAL19): ATP + glycine + L-methionine => ADP + Gly Met + phosphate [cytoplasm]. Genes: bacD
- L amino acid ligase L alanylglycine (LAAL2): L-alanine + ATP + glycine => ADP + L alanylglycine + phosphate [cytoplasm]. Genes: bacD
- L amino acid ligase Ala Met (LAAL20): L-alanine + ATP + L-methionine => ADP + Ala Met + phosphate [cytoplasm]. Genes: bacD
- L amino acid Ala Tyr (LAAL30): L-alanine + ATP + L-tyrosine => ADP + Ala Tyr + phosphate [cytoplasm]. Genes: bacD
- L amino acid ligase gly gln (LAAL35): ATP + glycine + L-glutamine => ADP + Gly Gln + phosphate [cytoplasm]. Genes: bacD
- 2C-methyl-D-erythritol 2,4 cyclodiphosphate dehydratase (MECDPDH2): 2-C-methyl-D-erythritol 2,4-cyclic diphosphate + NADH + H(+) => NAD(+) + 1-hydroxy-2-methyl-2-(E)-butenyl 4-diphosphate + H2O [cytoplasm]. Genes: ispG
- NADH dehydrogenase Menaquinone 7 no proton (NADH4): menaquinone-7 + NADH => menaquinol-7 + NAD(+) [cytoplasm]. Genes: ndh or yumB or yutJ
- L methionine S oxide reductase H2O2 (METSR_S2): H2O2 + L-methionine => L-methionine S-oxide + H2O [cytoplasm]. Genes: msrA
- Maltodextrin glucosidase (maltotetraose) (MLTG2): alpha-maltotetraose + H2O => D-glucose + alpha-maltotriose [cytoplasm]. Genes: mdxL
- Acetyl CoA C acyltransferase dodecanoyl CoA (ACACT6r_1): 3-oxotetradecanoyl-CoA + CoA <=> acetyl-CoA + Dodecanoyl CoA n C120CoA [cytoplasm]. Genes: fadA
- Acyl CoA dehydrogenase dodecanoyl CoA (ACOAD5_1): NADH + Trans Dodec 2 enoyl CoA <=> NAD(+) + Dodecanoyl CoA n C120CoA [cytoplasm]. Genes: acdA or mmgC
- Cysteine synthase Selenide (AHSERL3): hydrogenselenide + O-acetyl-L-serine <=> acetate + S-Sulfo-L-cysteine [cytoplasm]. Genes: cysK
- Aldehyde dehydrogenase tridecanal NAD (ALDD13): NAD(+) + tridecanal + H2O => NADH + H(+) + tridecanoic acid [cytoplasm]. Genes: aldX or dhaS or aldY
- Aldehyde dehydrogenase heptadecanal NAD (ALDD17): NAD(+) + heptadecanal + H2O => heptadecanoate + NADH + 2 H(+) [cytoplasm]. Genes: aldX or dhaS or aldY
- Aldehyde dehydrogenase aminoacetaldehyde NAD (ALDD31_1): NAD(+) + aminoacetaldehyde + H2O => NADH + 2 H(+) + glycine [cytoplasm]. Genes: aldX or dhaS or aldY
- S adenosylmethione2 demthylmenaquinone methyltransferase menaquinone 7 (AMMQT7): S-adenosyl-L-methionine + NADPH + 2 Demethylmenaquinone 7 => S-adenosyl-L-homocysteine + menaquinol-7 + NADP(+) [cytoplasm]. Genes: menG
- 1 4 dihydroxy 2 naphthoate octaprenyltransferase (DHNAOT7): NAD(+) + 1,4-dihydroxy-2-naphthoate + all-trans-heptaprenyl diphosphate => diphosphate + NADH + CO2 + 2 Demethylmenaquinone 7 [cytoplasm]. Genes: menA
- Deoxyinosine kinase (DINSK): ATP + 2'-deoxyinosine => ADP + dIMP + H(+) [cytoplasm]. Genes: dgk
- 1 2 dihydroxy 3 keto 5 methylthiopentene dioxygenase 3 methylthiopropionate (DKMD3M): 1,2-dihydroxy-5-(methylsulfanyl)pent-1-en-3-one + O2 => formate + CO + S-Methyl propanethioate [cytoplasm]. Genes: mtnD
- Fatty acid CoA ligase Iso C140 (FACOAL140_ISO): diphosphate + AMP + Iso C140 CoA <=> CoA + ATP + Fatty acid (Iso-C14:0) [cytoplasm]. Genes: lcfA or lcfB or yhfT or ldeI
- Fatty acid CoA ligase Iso C150 (FACOAL150_ISO): diphosphate + AMP + Iso C150 CoA <=> CoA + ATP + Fatty acid (Iso-C15:0) [cytoplasm]. Genes: lcfA or lcfB or yhfT or ldeI
- Fatty acid CoA ligase anteiso C150 (FACOAL150_anteiso): diphosphate + AMP + Anteiso C150 CoA <=> CoA + ATP + Fatty acid (Anteiso-C15:0) [cytoplasm]. Genes: lcfA or lcfB or yhfT or ldeI
- Fatty acid CoA ligase Iso C160 (FACOAL160_ISO): diphosphate + AMP + Iso C160 CoA <=> CoA + ATP + Fatty acid (iso-C16:0) [cytoplasm]. Genes: lcfA or lcfB or yhfT or ldeI
- Fatty acid CoA ligase Iso C161 (FACOAL161_ISO): diphosphate + AMP + Iso C161 CoA <=> CoA + ATP + Fatty acid (Iso-C16:1) [cytoplasm]. Genes: lcfA or lcfB or yhfT or ldeI
- Fatty acid CoA ligase Iso C170 (FACOAL170_ISO): diphosphate + AMP + Iso C170 CoA <=> CoA + ATP + Fatty acid (Iso-C17:0) [cytoplasm]. Genes: lcfA or lcfB or yhfT or ldeI
- Fatty acid CoA ligase anteiso C170 (FACOAL170_anteiso): diphosphate + AMP + Anteiso C170 CoA <=> CoA + ATP + Fatty acid (Anteiso-C17:0) [cytoplasm]. Genes: lcfA or lcfB or yhfT or ldeI
- Fatty acid CoA ligase Iso C171 (FACOAL171_ISO): diphosphate + AMP + Iso C171 CoA <=> CoA + ATP + Fatty acid (Iso-C17:1) [cytoplasm]. Genes: lcfA or lcfB or yhfT or ldeI
- Fatty acid CoA ligase anteiso C171 (FACOAL171_anteiso): diphosphate + AMP + Anteiso C171 CoA <=> CoA + ATP + Fatty acid (Anteiso-C17:1) [cytoplasm]. Genes: lcfA or lcfB or yhfT or ldeI
- FMN dependent monooxygenase ethanesulfonate (FDMO1): Flavin mononucleotide reduced + ethane-1-sulfonate + O2 => FMN + sulfite + acetaldehyde + H2O [cytoplasm]. Genes: ssuD
- FMN dependent monooxygenase butanesulfonate (FDMO2_1): Flavin mononucleotide reduced + Butanesulfonate + O2 => butanal + FMN + sulfite + H2O [cytoplasm]. Genes: ssuD
- FMN dependent monooxygenase hexanesulfonate (FDMO3_1): 1-hexanesulfonic acid + Flavin mononucleotide reduced + O2 => FMN + sulfite + hexanal + H2O [cytoplasm]. Genes: ssuD
- FMN dependent monooxygenase taurine (FDMO4_1): Flavin mononucleotide reduced + taurine + O2 => FMN + aminoacetaldehyde + sulfite + H2O [cytoplasm]. Genes: ssuD
- FMN dependent monooxygenase sulfoacetate (FDMO5_1): Flavin mononucleotide reduced + sulfoacetate + O2 => FMN + glyoxylate + sulfite + H2O [cytoplasm]. Genes: ssuD
- FMN dependent monooxygenase isethionate (FDMO6_1): Flavin mononucleotide reduced + 2-hydroxyethane-1-sulfonate + O2 => FMN + sulfite + glycolaldehyde + H2O [cytoplasm]. Genes: ssuD
- FmnRD dependent monooxygenase methanesulfonate (FDMO_1): methanesulfonate + Flavin mononucleotide reduced + O2 => FMN + formaldehyde + sulfite + H2O [cytoplasm]. Genes: ssuD
- FMN reductase NADPH dependent (FMNRy): FMN + NADPH => NADP(+) + Flavin mononucleotide reduced [cytoplasm]. Genes: nfrAA
- Glucose 1 phosphate phosphodismutase (G1PPDM): 2 D-glucopyranose 1-phosphate => D-glucose + D Glucose 1 6 bisphosphate [cytoplasm]. Genes: mdxM
- Glycerol 3 phosphate dehydrogenase menaquinone 7 (G3PD4): menaquinone-7 + sn-glycerol 3-phosphate => menaquinol-7 + dihydroxyacetone phosphate [cytoplasm]. Genes: glpD
- (BIOMASS_BS_10): 0.000503 GMP + 0.041501 UTP + 0.000251 CDP + 0.00018 GDP + 0.001042 CMP + 0.062667 GTP + 0.038902 CTP + 0.266902 L-alanine + 0.081739 L-histidine + 0.147987 L-asparagine + 0.160642 L-proline + 0.000918 diphosphate + 0.003205 Ca(2+) + 0.000367 (6R)-10-formyltetrahydrofolate + 0.323093 L-lysine + 0.346445 L-leucine + 0.148014 L-aspartate + 0.269905 L-isoleucine + 0.000266 ubiquinol-8 + 0.054336 L-tryptophan + 0.016164 NAD(+) + 0.000934 NADP(+) + 0.00467 AMP + 0.306734 L-valine + 105.053483 ATP + 0.110824 L-tyrosine + 0.00345 Fe(3+) + 0.000216 NADPH + 0.186317 L-threonine + 0.00011 Diglucosyl 1 2 diacylglycerol + 0.000176 Phosphatidylglycerol B subtils + 5e-06 Cardiolipin B subtilis + 0.002347 Glycerol teichoic acid n45 unlinked D ala substituted + 0.001819 Glycerol teichoic acid n45 unlinked glucose substituted + 0.003624 Glycerol teichoic acid n45 unlinked unsubstituted + 1.8e-05 Lipoteichoic acid n24 linked D alanine substituted + 7e-06 Lipoteichoic acid n24 linked glucose substituted + 6e-06 Lipoteichoic acid n24 linked N acetyl D glucosamine + 1.5e-05 Lipoteichoic acid n24 linked unsubstituted + 0.003112 Minor teichoic acid acetylgalactosamine glucose phosphate n30 + 8.6e-05 Monoglucosyl 1 2 diacylglycerol + 0.00056 Phosphatidylethanolamine B subtilis + 6.6e-05 Triglucosyl 1 2 diacylglycerol + 2.2e-05 Lysylphophatidylglycerol + 0.101817 Peptidoglycan subunit of Bacillus subtilis + 0.022982 dATP + 0.408288 glycine + 0.017398 dGTP + 0.01738 dCTP + 0.260335 L-glutamine + 0.022899 dTTP + 0.101714 Mg(2+) + 0.216213 L-serine + 0.05699 L-cysteine + 0.113326 L-methionine + 0.193021 L-arginine + 0.260378 L-glutamate + 0.175939 L-phenylalanine + 0.706312 K(+) + 105 H2O => biomass + 104.997414 ADP + 104.985613 phosphate [cytoplasm]
